EMBL GEMs Allokutzneria albata DSM 44149: Cell Envelope Biosynthesis
Organism: Allokutzneria albata DSM 44149
105 reactions and 57 genes.
The model file names no subsystems; reactions are grouped by the subsystem or pathway that their identifiers have in BiGG, VMH, KEGG or MetaCyc, so a group may be only a fragment of its pathway.

1. 3-oxoacyl-[acyl-carrier-protein] reductase (n-C4:0), EC 1.1.1.100
   Acetoacetyl-ACP + H+ + NADPH <=> (3R)-3-Hydroxyacyl-[acyl-carrier protein] + NADP+  (cytosol)
   Genes: WP_030428454.1 or WP_030429847.1 or WP_030429937.1 or WP_030432147.1 or WP_030433571.1 or WP_030433873.1

2. 3-hydroxyacyl-[acyl-carrier-protein] dehydratase (n-C4:0), EC 4.2.1.58
   (3R)-3-Hydroxyacyl-[acyl-carrier protein] => But-2-enoyl-[acyl-carrier protein] + H2O  (cytosol)

3. Enoyl-[acyl-carrier-protein] reductase (NADH) (n-C4:0), EC 2.3.1.-
   But-2-enoyl-[acyl-carrier protein] + H+ + NADH => Butyryl-ACP (n-C4:0ACP) + NAD+  (cytosol)

4. 3-oxoacyl-[acyl-carrier-protein] synthase (n-C6:0), EC 2.3.1.86
   Butyryl-ACP (n-C4:0ACP) + H+ + Malonyl-[acyl-carrier protein] => 3-Oxohexanoyl-[acyl-carrier protein] + Acyl carrier protein + CO2  (cytosol)
   Genes: WP_030432099.1 or WP_030432846.1 or WP_030433686.1 or WP_081900772.1

5. 3-oxoacyl-[acyl-carrier-protein] reductase (n-C6:0), EC 2.3.1.86
   3-Oxohexanoyl-[acyl-carrier protein] + H+ + NADPH <=> (R)-3-Hydroxyhexanoyl-[acyl-carrier protein] + NADP+  (cytosol)
   Genes: WP_030428454.1 or WP_030429847.1 or WP_030429937.1 or WP_030432147.1 or WP_030433571.1 or WP_030433873.1

6. 3-hydroxyacyl-[acyl-carrier-protein] dehydratase (n-C6:0), EC 4.2.1.59
   (R)-3-Hydroxyhexanoyl-[acyl-carrier protein] => H2O + Trans-Hex-2-enoyl-[acyl-carrier protein]  (cytosol)

7. Enoyl-[acyl-carrier-protein] reductase (NADH) (n-C6:0), EC 2.3.1.-
   H+ + NADH + Trans-Hex-2-enoyl-[acyl-carrier protein] => Hexanoyl-ACP (n-C6:0ACP) + NAD+  (cytosol)

8. 3-oxoacyl-[acyl-carrier-protein] synthase (n-C8:0), EC 2.3.1.86
   H+ + Hexanoyl-ACP (n-C6:0ACP) + Malonyl-[acyl-carrier protein] => 3-Oxooctanoyl-[acyl-carrier protein] + Acyl carrier protein + CO2  (cytosol)
   Genes: WP_030432099.1 or WP_030432846.1 or WP_030433686.1 or WP_081900772.1

9. 3-oxoacyl-[acyl-carrier-protein] reductase (n-C8:0), EC 2.3.1.86
   3-Oxooctanoyl-[acyl-carrier protein] + H+ + NADPH <=> (R)-3-Hydroxyoctanoyl-[acyl-carrier protein] + NADP+  (cytosol)
   Genes: WP_030428454.1 or WP_030429847.1 or WP_030429937.1 or WP_030432147.1 or WP_030433571.1 or WP_030433873.1

10. Acyl-[acyl-carrier-protein] synthetase (n-C14:0), EC 6.2.1.20
   Acyl carrier protein + ATP + Tetradecanoate (n-C14:0) => AMP + Myristoyl-ACP (n-C14:0ACP) + Diphosphate  (cytosol)
   Genes: WP_030433429.1

11. 3-oxoacyl-[acyl-carrier-protein] synthase (n-C16:0), EC 2.3.1.86
   H+ + Malonyl-[acyl-carrier protein] + Myristoyl-ACP (n-C14:0ACP) => 3-Oxohexadecanoyl-[acyl-carrier protein] + Acyl carrier protein + CO2  (cytosol)
   Genes: WP_030432099.1 or WP_030432846.1 or WP_030433686.1 or WP_081900772.1

12. 3-oxoacyl-[acyl-carrier-protein] reductase (n-C16:0), EC 2.3.1.86
   3-Oxohexadecanoyl-[acyl-carrier protein] + H+ + NADPH <=> R-3-hydroxypalmitoyl-[acyl-carrier protein] + NADP+  (cytosol)
   Genes: WP_030428454.1 or WP_030429847.1 or WP_030429937.1 or WP_030432147.1 or WP_030433571.1 or WP_030433873.1

13. 3-hydroxyacyl-[acyl-carrier-protein] dehydratase (n-C16:0), EC 4.2.1.59
   R-3-hydroxypalmitoyl-[acyl-carrier protein] => H2O + Trans-Hexadec-2-enoyl-[acyl-carrier protein]  (cytosol)

14. Enoyl-[acyl-carrier-protein] reductase (NADH) (n-C16:0), EC 1.3.1.9
   H+ + NADH + Trans-Hexadec-2-enoyl-[acyl-carrier protein] => NAD+ + Palmitoyl-ACP (n-C16:0ACP)  (cytosol)

15. 3-oxoacyl-[acyl-carrier-protein] synthase (n-C18:0), EC 2.3.1.41
   H+ + Malonyl-[acyl-carrier protein] + Palmitoyl-ACP (n-C16:0ACP) => 3-Oxooctadecanoyl-[acyl-carrier protein] + Acyl carrier protein + CO2  (cytosol)
   Genes: WP_030432099.1 or WP_030432846.1 or WP_030433686.1 or WP_081900772.1

16. 3-oxoacyl-[acyl-carrier-protein] reductase (n-C18:0), EC 1.1.1.100
   3-Oxooctadecanoyl-[acyl-carrier protein] + H+ + NADPH <=> (R)-3-Hydroxyoctadecanoyl-[acyl-carrier protein] + NADP+  (cytosol)
   Genes: WP_030428454.1 or WP_030429847.1 or WP_030429937.1 or WP_030432147.1 or WP_030433571.1 or WP_030433873.1

17. 3-hydroxyacyl-[acyl-carrier-protein] dehydratase (n-C18:0), EC 4.2.1.61
   (R)-3-Hydroxyoctadecanoyl-[acyl-carrier protein] => H2O + Trans-octadec-2-enoyl-[acyl-carrier protein]  (cytosol)

18. Enoyl-[acyl-carrier-protein] reductase (NADH) (n-C18:0), EC 1.3.1.9
   H+ + NADH + Trans-octadec-2-enoyl-[acyl-carrier protein] => NAD+ + Octadecanoyl-ACP (n-C18:0ACP)  (cytosol)

19. Acyl-[acyl-carrier-protein] synthetase  (n-C14:1), EC 6.2.1.20
   Acyl carrier protein + ATP + Tetradecenoate (n-C14:1) => AMP + Diphosphate + Cis-tetradec-7-enoyl-[acyl-carrier protein] (n-C14:1)  (cytosol)
   Genes: WP_030433429.1

20. 3-oxoacyl-[acyl-carrier-protein] synthase (n-C16:1), EC 2.3.1.41
   H+ + Malonyl-[acyl-carrier protein] + Cis-tetradec-7-enoyl-[acyl-carrier protein] (n-C14:1) => 3-oxo-cis-palm-9-eoyl-[acyl-carrier protein] + Acyl carrier protein + CO2  (cytosol)
   Genes: WP_030432099.1 or WP_030432846.1 or WP_030433686.1 or WP_081900772.1

21. 3-oxoacyl-[acyl-carrier-protein] reductase (n-C16:1), EC 1.1.1.100
   3-oxo-cis-palm-9-eoyl-[acyl-carrier protein] + H+ + NADPH => (R)-3-hydroxy-cis-palm-9-eoyl-[acyl-carrier protein] + NADP+  (cytosol)
   Genes: WP_030428454.1 or WP_030429847.1 or WP_030429937.1 or WP_030432147.1 or WP_030433571.1 or WP_030433873.1

22. 3-hydroxyacyl-[acyl-carrier-protein] dehydratase (n-C16:1), EC 4.2.1.61
   (R)-3-hydroxy-cis-palm-9-eoyl-[acyl-carrier protein] => H2O + Trans-3-cis-9-palmitoleoyl-[acyl-carrier protein]  (cytosol)

23. Enoyl-[acyl-carrier-protein] reductase (NADH) (n-C16:1), EC 1.3.1.9
   H+ + NADH + Trans-3-cis-9-palmitoleoyl-[acyl-carrier protein] => Cis-hexadec-9-enoyl-[acyl-carrier protein] (n-C16:1) + NAD+  (cytosol)

24. 3-oxoacyl-[acyl-carrier-protein] synthase (n-C18:1), EC 2.3.1.179
   H+ + Cis-hexadec-9-enoyl-[acyl-carrier protein] (n-C16:1) + Malonyl-[acyl-carrier protein] => 3-oxo-cis-vacc-11-enoyl-[acyl-carrier protein] + Acyl carrier protein + CO2  (cytosol)
   Genes: WP_030432099.1 or WP_030432846.1 or WP_030433686.1 or WP_081900772.1

25. 3-oxoacyl-[acyl-carrier-protein] reductase (n-C18:1), EC 1.1.1.100
   3-oxo-cis-vacc-11-enoyl-[acyl-carrier protein] + H+ + NADPH => (R)-3-hydroxy-cis-vacc-11-enoyl-[acyl-carrier protein] + NADP+  (cytosol)
   Genes: WP_030428454.1 or WP_030429847.1 or WP_030429937.1 or WP_030432147.1 or WP_030433571.1 or WP_030433873.1

26. 3-hydroxyacyl-[acyl-carrier-protein] dehydratase (n-C18:1), EC 4.2.1.61
   (R)-3-hydroxy-cis-vacc-11-enoyl-[acyl-carrier protein] => H2O + Trans-3-cis-11-vacceoyl-[acyl-carrier protein]  (cytosol)

27. Enoyl-[acyl-carrier-protein] reductase (NADPH) (n-C18:1), EC 1.3.1.10
   H+ + NADPH + Trans-3-cis-11-vacceoyl-[acyl-carrier protein] => NADP+ + Cis-octadec-11-enoyl-[acyl-carrier protein] (n-C18:1)  (cytosol)

28. Acyl-[acyl-carrier-protein] synthetase  (n-C16:0), EC 6.2.1.20
   Acyl carrier protein + ATP + Hexadecanoate (n-C16:0) => AMP + Palmitoyl-ACP (n-C16:0ACP) + Diphosphate  (cytosol)
   Genes: WP_030433429.1

29. Acyl-[acyl-carrier-protein] synthetase  (n-C16:1)
   Acyl carrier protein + ATP + Hexadecenoate (n-C16:1) => AMP + Cis-hexadec-9-enoyl-[acyl-carrier protein] (n-C16:1) + Diphosphate  (cytosol)
   Genes: WP_030433429.1

30. Acyl-[acyl-carrier-protein] synthetase  (n-C18:1)
   Acyl carrier protein + ATP + Octadecenoate (n-C18:1) => AMP + Cis-octadec-11-enoyl-[acyl-carrier protein] (n-C18:1) + Diphosphate  (cytosol)
   Genes: WP_030433429.1

31. Acyl-[acyl-carrier-protein] synthetase  (n-C18:0), EC 6.2.1.20
   Acyl carrier protein + ATP + Octadecanoate (n-C18:0) => AMP + Octadecanoyl-ACP (n-C18:0ACP) + Diphosphate  (cytosol)
   Genes: WP_030433429.1

32. Acyl-[acyl-carrier-protein] synthetase  (n-C12:0), EC 6.2.1.
   Acyl carrier protein + ATP + Dodecanoate (n-C12:0) => AMP + Dodecanoyl-ACP (n-C12:0ACP) + Diphosphate  (cytosol)
   Genes: WP_030433429.1

33. 3-oxoacyl-[acyl-carrier-protein] synthase (n-C14:0), EC 2.3.1.86
   Dodecanoyl-ACP (n-C12:0ACP) + H+ + Malonyl-[acyl-carrier protein] => 3-Oxotetradecanoyl-[acyl-carrier protein] + Acyl carrier protein + CO2  (cytosol)
   Genes: WP_030432099.1 or WP_030432846.1 or WP_030433686.1 or WP_081900772.1

34. 3-oxoacyl-[acyl-carrier-protein] reductase (n-C14:0), EC 2.3.1.86
   3-Oxotetradecanoyl-[acyl-carrier protein] + H+ + NADPH <=> (R)-3-Hydroxytetradecanoyl-[acyl-carrier protein] + NADP+  (cytosol)
   Genes: WP_030428454.1 or WP_030429847.1 or WP_030429937.1 or WP_030432147.1 or WP_030433571.1 or WP_030433873.1

35. Acyl-[acyl-carrier-protein] synthetase  (n-C10:0), EC 6.2.1.20
   Acyl carrier protein + ATP + Decanoate (n-C10:0) => AMP + Decanoyl-ACP (n-C10:0ACP) + Diphosphate  (cytosol)
   Genes: WP_030433429.1

36. 3-oxoacyl-[acyl-carrier-protein] synthase (n-C12:0), EC 2.3.1.86
   Decanoyl-ACP (n-C10:0ACP) + H+ + Malonyl-[acyl-carrier protein] => 3-Oxododecanoyl-[acyl-carrier protein] + Acyl carrier protein + CO2  (cytosol)
   Genes: WP_030432099.1 or WP_030432846.1 or WP_030433686.1 or WP_081900772.1

37. 3-oxoacyl-[acyl-carrier-protein] reductase (n-C12:0), EC 2.3.1.86
   3-Oxododecanoyl-[acyl-carrier protein] + H+ + NADPH <=> (R)-3-Hydroxydodecanoyl-[acyl-carrier protein] + NADP+  (cytosol)
   Genes: WP_030428454.1 or WP_030429847.1 or WP_030429937.1 or WP_030432147.1 or WP_030433571.1 or WP_030433873.1

38. Acyl-[acyl-carrier-protein] synthetase  (n-C8:0), EC 6.2.1.
   Acyl carrier protein + ATP + Octanoate (n-C8:0) => AMP + Octanoyl-ACP (n-C8:0ACP) + Diphosphate  (cytosol)
   Genes: WP_030433429.1

39. 3-oxoacyl-[acyl-carrier-protein] synthase (n-C10:0), EC 2.3.1.86
   H+ + Malonyl-[acyl-carrier protein] + Octanoyl-ACP (n-C8:0ACP) => 3-Oxodecanoyl-[acyl-carrier protein] + Acyl carrier protein + CO2  (cytosol)
   Genes: WP_030432099.1 or WP_030432846.1 or WP_030433686.1 or WP_081900772.1

40. 3-oxoacyl-[acyl-carrier-protein] reductase (n-C10:0), EC 2.3.1.86
   3-Oxodecanoyl-[acyl-carrier protein] + H+ + NADPH <=> (R)-3-Hydroxydecanoyl-[acyl-carrier protein] + NADP+  (cytosol)
   Genes: WP_030428454.1 or WP_030429847.1 or WP_030429937.1 or WP_030432147.1 or WP_030433571.1 or WP_030433873.1

41. 3-hydroxyacyl-[acyl-carrier-protein] dehydratase (n-C10:0), EC 4.2.1.59
   (R)-3-Hydroxydecanoyl-[acyl-carrier protein] => H2O + Trans-Dec-2-enoyl-[acyl-carrier protein]  (cytosol)

42. Trans-2-decenoyl-ACP isomerase
   Trans-Dec-2-enoyl-[acyl-carrier protein] <=> Cis-dec-3-enoyl-[acyl-carrier protein] (n-C10:1)  (cytosol)

43. 3-oxoacyl-[acyl-carrier-protein] synthase (n-C12:1), EC 2.3.1.41
   Cis-dec-3-enoyl-[acyl-carrier protein] (n-C10:1) + H+ + Malonyl-[acyl-carrier protein] => 3-oxo-cis-dodec-5-enoyl-[acyl-carrier protein] + Acyl carrier protein + CO2  (cytosol)
   Genes: WP_030432099.1 or WP_030432846.1 or WP_030433686.1 or WP_081900772.1

44. 3-oxoacyl-[acyl-carrier-protein] reductase (n-C12:1), EC 1.1.1.100
   3-oxo-cis-dodec-5-enoyl-[acyl-carrier protein] + H+ + NADPH => (R)-3-hydroxy-cis-dodec-5-enoyl-[acyl-carrier protein] + NADP+  (cytosol)
   Genes: WP_030428454.1 or WP_030429847.1 or WP_030429937.1 or WP_030432147.1 or WP_030433571.1 or WP_030433873.1

45. 3-hydroxyacyl-[acyl-carrier-protein] dehydratase (n-C12:1), EC 4.2.1.61
   (R)-3-hydroxy-cis-dodec-5-enoyl-[acyl-carrier protein] => H2O + Trans-3-cis-5-dodecenoyl-[acyl-carrier protein]  (cytosol)

46. Enoyl-[acyl-carrier-protein] reductase (NADH) (n-C12:1), EC 1.3.1.9
   H+ + NADH + Trans-3-cis-5-dodecenoyl-[acyl-carrier protein] => Cis-dodec-5-enoyl-[acyl-carrier protein] (n-C12:1) + NAD+  (cytosol)

47. 3-oxoacyl-[acyl-carrier-protein] synthase (n-C14:1), EC 2.3.1.41
   Cis-dodec-5-enoyl-[acyl-carrier protein] (n-C12:1) + H+ + Malonyl-[acyl-carrier protein] => 3-oxo-cis-myristol-7-eoyl-[acyl-carrier protein] + Acyl carrier protein + CO2  (cytosol)
   Genes: WP_030432099.1 or WP_030432846.1 or WP_030433686.1 or WP_081900772.1

48. 3-oxoacyl-[acyl-carrier-protein] reductase (n-C14:1), EC 1.1.1.100
   3-oxo-cis-myristol-7-eoyl-[acyl-carrier protein] + H+ + NADPH => (R)-3-hydroxy-cis-myristol-7-eoyl-[acyl-carrier protein] + NADP+  (cytosol)
   Genes: WP_030428454.1 or WP_030429847.1 or WP_030429937.1 or WP_030432147.1 or WP_030433571.1 or WP_030433873.1

49. 3-hydroxyacyl-[acyl-carrier-protein] dehydratase (n-C14:1), EC 4.2.1.61
   (R)-3-hydroxy-cis-myristol-7-eoyl-[acyl-carrier protein] => H2O + Trans-3-cis-7-myristoleoyl-[acyl-carrier protein]  (cytosol)

50. Enoyl-[acyl-carrier-protein] reductase (NADH) (n-C14:1), EC 1.3.1.9
   H+ + NADH + Trans-3-cis-7-myristoleoyl-[acyl-carrier protein] => NAD+ + Cis-tetradec-7-enoyl-[acyl-carrier protein] (n-C14:1)  (cytosol)

51. D-alanine-D-alanine ligase (reversible), EC 6.3.2.4
   2 D-Alanine + ATP <=> ADP + D-Alanyl-D-alanine + H+ + Phosphate  (cytosol)
   Genes: WP_030427878.1 or WP_030430582.1

52. UDP-N-acetylmuramoyl-L-alanyl-D-glutamyl-meso-2,6-diaminopimeloyl-D-alanyl-D-alanine synthetase, EC 6.3.2.10
   D-Alanyl-D-alanine + ATP + UDP-N-acetylmuramoyl-L-alanyl-D-gamma-glutamyl-meso-2,6-diaminopimelate => ADP + H+ + Phosphate + UDP-N-acetylmuramoyl-L-alanyl-D-glutamyl-meso-2,6-diaminopimeloyl-D-alanyl-D-alanine  (cytosol)
   Genes: WP_030430843.1

53. Phospho-N-acetylmuramoyl-pentapeptide-transferase (meso-2,6-diaminopimelate), EC 2.7.8.13
   Undecaprenyl phosphate + UDP-N-acetylmuramoyl-L-alanyl-D-glutamyl-meso-2,6-diaminopimeloyl-D-alanyl-D-alanine => Undecaprenyl-diphospho-N-acetylmuramoyl-L-alanyl-D-glutamyl-meso-2,6-diaminopimeloyl-D-alanyl-D-alanine + UMP  (cytosol)
   Genes: WP_030430844.1

54. UDP-N-acetylglucosamine-N-acetylmuramyl-(pentapeptide)pyrophosphoryl-undecaprenol N-acetylglucosamine transferase, EC 2.4.1.227
   UDP-N-acetyl-D-glucosamine + Undecaprenyl-diphospho-N-acetylmuramoyl-L-alanyl-D-glutamyl-meso-2,6-diaminopimeloyl-D-alanyl-D-alanine => H+ + Undecaprenyl-diphospho-N-acetylmuramoyl-(N-acetylglucosamine)-L-ala-D-glu-meso-2,6-diaminopimeloyl-D-ala-D-ala + UDP  (cytosol)
   Genes: WP_081900479.1

55. PBP substrate translocator
   Undecaprenyl-diphospho-N-acetylmuramoyl-(N-acetylglucosamine)-L-ala-D-glu-meso-2,6-diaminopimeloyl-D-ala-D-ala [cytosol] <=> Undecaprenyl-diphospho-N-acetylmuramoyl-(N-acetylglucosamine)-L-ala-D-glu-meso-2,6-diaminopimeloyl-D-ala-D-ala [extracellular space]
   Genes: WP_052406975.1

56. Ethanolamine ammonia-lyase, EC 4.3.1.7
   Ethanolamine => Acetaldehyde + Ammonium  (cytosol)

57. Fatty-acid-CoA ligase (decanoate transport via vectoral Co-A coupling)
   ATP [cytosol] + CoA [cytosol] + Decanoate (n-C10:0) [periplasm] + H+ [periplasm] => AMP [cytosol] + Decanoyl-CoA (n-C10:0CoA) [cytosol] + H+ [cytosol] + Diphosphate [cytosol]
   Genes: WP_030427261.1 or WP_030427278.1 or WP_030429589.1 or WP_030430718.1 or WP_030433429.1 or WP_043814027.1 or WP_052406696.1 or WP_052407962.1

58. Fatty-acid-CoA thioesterase (decanoate), EC 3.1.2.2
   Decanoyl-CoA (n-C10:0CoA) + H2O => CoA + Decanoate (n-C10:0) + H+  (cytosol)
   Genes: WP_030430948.1

59. Fatty-acid-CoA ligase (dodecanoate transport via vectoral Co-A coupling)
   ATP [cytosol] + CoA [cytosol] + Dodecanoate (n-C12:0) [periplasm] + H+ [periplasm] => AMP [cytosol] + Dodecanoyl-CoA (n-C12:0CoA) [cytosol] + H+ [cytosol] + Diphosphate [cytosol]
   Genes: WP_030427261.1 or WP_030427278.1 or WP_030429589.1 or WP_030430718.1 or WP_030433429.1 or WP_043814027.1 or WP_052406696.1 or WP_052407962.1

60. Fatty-acid-CoA thioesterase (dodecanoate), EC 3.1.2.2
   Dodecanoyl-CoA (n-C12:0CoA) + H2O => CoA + Dodecanoate (n-C12:0) + H+  (cytosol)
   Genes: WP_030430948.1

61. Fatty-acid-CoA ligase (tetradecanoate transport via vectoral Co-A coupling)
   ATP [cytosol] + CoA [cytosol] + H+ [periplasm] + Tetradecanoate (n-C14:0) [periplasm] => AMP [cytosol] + H+ [cytosol] + Diphosphate [cytosol] + Tetradecanoyl-CoA (n-C14:0CoA) [cytosol]
   Genes: WP_030427261.1 or WP_030427278.1 or WP_030429589.1 or WP_030430718.1 or WP_030433429.1 or WP_043814027.1 or WP_052406696.1 or WP_052407962.1

62. Fatty-acid-CoA thioesterase (tetradecanoate), EC 3.1.2.2
   H2O + Tetradecanoyl-CoA (n-C14:0CoA) => CoA + H+ + Tetradecanoate (n-C14:0)  (cytosol)
   Genes: WP_030430948.1

63. Fatty-acid-CoA ligase (tetradecenoate transport via vectoral Co-A coupling)
   ATP [cytosol] + CoA [cytosol] + H+ [periplasm] + Tetradecenoate (n-C14:1) [periplasm] => AMP [cytosol] + H+ [cytosol] + Diphosphate [cytosol] + Tetradecenoyl-CoA (n-C14:1CoA) [cytosol]
   Genes: WP_030427278.1 or WP_030429589.1 or WP_030430718.1 or WP_043814027.1 or WP_052406696.1 or WP_052407962.1

64. Fatty-acid-CoA thioesterase (tetradecenoate)
   H2O + Tetradecenoyl-CoA (n-C14:1CoA) => CoA + H+ + Tetradecenoate (n-C14:1)  (cytosol)
   Genes: WP_030430948.1

65. Fatty-acid-CoA ligase (hexadecanoate transport via vectoral Co-A coupling)
   ATP [cytosol] + CoA [cytosol] + H+ [periplasm] + Hexadecanoate (n-C16:0) [periplasm] => AMP [cytosol] + H+ [cytosol] + Palmitoyl-CoA (n-C16:0CoA) [cytosol] + Diphosphate [cytosol]
   Genes: WP_030427261.1 or WP_030427278.1 or WP_030429589.1 or WP_030430718.1 or WP_030433429.1 or WP_043814027.1 or WP_052406696.1 or WP_052407962.1

66. Fatty-acid-CoA thioesterase (hexadecanoate), EC 3.1.2.22
   H2O + Palmitoyl-CoA (n-C16:0CoA) => CoA + H+ + Hexadecanoate (n-C16:0)  (cytosol)
   Genes: WP_030430948.1

67. Fatty-acid-CoA ligase (hexadecenoate transport via vectoral Co-A coupling)
   ATP [cytosol] + CoA [cytosol] + H+ [periplasm] + Hexadecenoate (n-C16:1) [periplasm] => AMP [cytosol] + H+ [cytosol] + Hexadecenoyl-CoA (n-C16:1CoA) [cytosol] + Diphosphate [cytosol]
   Genes: WP_030427278.1 or WP_030429589.1 or WP_030430718.1 or WP_043814027.1 or WP_052406696.1 or WP_052407962.1

68. Fatty-acid-CoA thioesterase (hexadecenoate)
   H2O + Hexadecenoyl-CoA (n-C16:1CoA) => CoA + H+ + Hexadecenoate (n-C16:1)  (cytosol)
   Genes: WP_030430948.1

69. Fatty-acid-CoA ligase (octadecanoate transport via vectoral Co-A coupling)
   ATP [cytosol] + CoA [cytosol] + H+ [periplasm] + Octadecanoate (n-C18:0) [periplasm] => AMP [cytosol] + H+ [cytosol] + Diphosphate [cytosol] + Stearoyl-CoA (n-C18:0CoA) [cytosol]
   Genes: WP_030427278.1 or WP_030429589.1 or WP_030430718.1 or WP_043814027.1 or WP_052406696.1 or WP_052407962.1

70. Fatty-acid-CoA thioesterase (octadecanoate), EC 3.1.2.2
   H2O + Stearoyl-CoA (n-C18:0CoA) => CoA + H+ + Octadecanoate (n-C18:0)  (cytosol)
   Genes: WP_030430948.1

71. Fatty-acid-CoA ligase (octadecenoate transport via vectoral Co-A coupling)
   ATP [cytosol] + CoA [cytosol] + H+ [periplasm] + Octadecenoate (n-C18:1) [periplasm] => AMP [cytosol] + H+ [cytosol] + Octadecenoyl-CoA (n-C18:1CoA) [cytosol] + Diphosphate [cytosol]
   Genes: WP_030427278.1 or WP_030429589.1 or WP_030430718.1 or WP_043814027.1 or WP_052406696.1 or WP_052407962.1

72. Fatty-acid-CoA thioesterase (octadecenoate)
   H2O + Octadecenoyl-CoA (n-C18:1CoA) => CoA + H+ + Octadecenoate (n-C18:1)  (cytosol)
   Genes: WP_030430948.1

73. Fatty-acid-CoA ligase (hexanoate transport via vectoral Co-A coupling)
   ATP [cytosol] + CoA [cytosol] + H+ [periplasm] + Hexanoate (n-C6:0) [periplasm] => AMP [cytosol] + H+ [cytosol] + Hexanoyl-CoA (n-C6:0CoA) [cytosol] + Diphosphate [cytosol]
   Genes: WP_030427261.1 or WP_030427278.1 or WP_030429589.1 or WP_030430718.1 or WP_030433429.1 or WP_043814027.1 or WP_052406696.1 or WP_052407962.1

74. Fatty-acid-CoA thioesterase (hexanoate)
   H2O + Hexanoyl-CoA (n-C6:0CoA) => CoA + H+ + Hexanoate (n-C6:0)  (cytosol)
   Genes: WP_030430948.1

75. Fatty-acid-CoA ligase (octanoate transport via vectoral Co-A coupling)
   ATP [cytosol] + CoA [cytosol] + H+ [periplasm] + Octanoate (n-C8:0) [periplasm] => AMP [cytosol] + H+ [cytosol] + Octanoyl-CoA (n-C8:0CoA) [cytosol] + Diphosphate [cytosol]
   Genes: WP_030427261.1 or WP_030427278.1 or WP_030429589.1 or WP_030430718.1 or WP_030433429.1 or WP_043814027.1 or WP_052406696.1 or WP_052407962.1

76. Fatty-acid-CoA thioesterase (octanoate)
   H2O + Octanoyl-CoA (n-C8:0CoA) => CoA + H+ + Octanoate (n-C8:0)  (cytosol)
   Genes: WP_030430948.1

77. Glucosamine-1-phosphate N-acetyltransferase, EC 2.3.1.157
   Acetyl-CoA + D-Glucosamine 1-phosphate => N-Acetyl-D-glucosamine 1-phosphate + CoA + H+  (cytosol)
   Genes: WP_052406903.1

78. UDP-N-acetylglucosamine diphosphorylase, EC 2.7.7.23
   N-Acetyl-D-glucosamine 1-phosphate + H+ + UTP => Diphosphate + UDP-N-acetyl-D-glucosamine  (cytosol)
   Genes: WP_052406903.1

79. UDP-N-acetylglucosamine 1-carboxyvinyltransferase, EC 2.5.1.7
   Phosphoenolpyruvate + UDP-N-acetyl-D-glucosamine => Phosphate + UDP-N-acetyl-3-O-(1-carboxyvinyl)-D-glucosamine  (cytosol)
   Genes: WP_030428937.1 or WP_030431748.1

80. UDP-N-acetylenolpyruvoylglucosamine reductase, EC 1.3.1.98
   H+ + NADPH + UDP-N-acetyl-3-O-(1-carboxyvinyl)-D-glucosamine => NADP+ + UDP-N-acetylmuramate  (cytosol)
   Genes: WP_030427254.1

81. UDP-N-acetylmuramoyl-L-alanine synthetase, EC 6.3.2.8
   L-Alanine + ATP + UDP-N-acetylmuramate => ADP + H+ + Phosphate + UDP-N-acetylmuramoyl-L-alanine  (cytosol)
   Genes: WP_030430848.1

82. UDP-N-acetylmuramoyl-L-alanyl-D-glutamate synthetase, EC 6.3.2.9
   ATP + D-Glutamate + UDP-N-acetylmuramoyl-L-alanine => ADP + H+ + Phosphate + UDP-N-acetylmuramoyl-L-alanyl-D-glutamate  (cytosol)
   Genes: WP_052407579.1

83. UDP-N-acetylmuramoyl-L-alanyl-D-glutamyl-meso-2,6-diaminopimelate synthetase, EC 6.3.2.13
   Meso-2,6-Diaminoheptanedioate + ATP + UDP-N-acetylmuramoyl-L-alanyl-D-glutamate => ADP + H+ + Phosphate + UDP-N-acetylmuramoyl-L-alanyl-D-gamma-glutamyl-meso-2,6-diaminopimelate  (cytosol)
   Genes: WP_030430842.1

84. Alpha-D-glucose cytidylyltransferase, EC 2.7.7.33
   CTP + D-Glucose 1-phosphate + H+ <=> Diphosphate + CDP-glucose  (cytosol)
   Genes: WP_030431100.1

85. CDP glucose 4 6 dehydratase, EC 4.2.1.45
   CDP-glucose => H2O + CDP-4-dehydro-6-deoxy-D-glucose  (cytosol)

86. CDP 4 dehydro 6 deoxyglucose reductase
   H+ + NADH + CDP-4-dehydro-6-deoxy-D-glucose => H2O + NAD+ + CDP-4-dehydro-3-6-dideoxy-D-glucose  (cytosol)

87. CDP abequose synthase
   H+ + NADH + CDP-4-dehydro-3-6-dideoxy-D-glucose => NAD+ + CDP-abequose  (cytosol)

88. Abequosyl transferase
   CDP-abequose + Undecaprenyl diphosphate galactose-rhamnose-mannose => CDP + H+ + Undecaprenyl diphosphate galactose-rhamnose-mannose-abequose  (cytosol)

89. O-antigen Acetyl-Transferase
   Acetyl-CoA + Undecaprenyl diphosphate galactose-rhamnose-mannose-abequose => CoA + Undecaprenyl diphosphate galactose-rhamnose-mannose-abequose-acetyl  (cytosol)

90. Glucose-1-phosphate thymidylyltransferase, EC 2.7.7.24
   DTTP + D-Glucose 1-phosphate + H+ => DTDPglucose + Diphosphate  (cytosol)
   Genes: WP_030426554.1 or WP_030427358.1

91. DTDPglucose 4,6-dehydratase, EC 4.2.1.46
   DTDPglucose => DTDP-4-dehydro-6-deoxy-D-glucose + H2O  (cytosol)
   Genes: WP_030426673.1 or WP_030426844.1 or WP_030428076.1 or WP_030428546.1 or WP_030432372.1

92. DTDP-4-dehydrorhamnose 3,5-epimerase, EC 5.1.3.13
   DTDP-4-dehydro-6-deoxy-D-glucose => DTDP-4-dehydro-6-deoxy-L-mannose  (cytosol)
   Genes: WP_030426763.1 or WP_030431103.1

93. DTDP-4-dehydrorhamnose reductase, EC 1.1.1.133
   DTDP-4-dehydro-6-deoxy-L-mannose + H+ + NADPH => DTDP-L-rhamnose + NADP+  (cytosol)
   Genes: WP_030426843.1 or WP_052407215.1

94. Rhamnosyl transferase
   DTDP-L-rhamnose + Undecaprenyl diphosphate galactose => DTDP + H+ + Undecaprenyl diphosphate galactose-rhamnose  (cytosol)

95. Mannosyl transferase
   GDP-D-mannose + Undecaprenyl diphosphate galactose-rhamnose => GDP + H+ + Undecaprenyl diphosphate galactose-rhamnose-mannose  (cytosol)

96. UTP-glucose-1-phosphate uridylyltransferase (irreversible), EC 2.7.7.9
   D-Glucose 1-phosphate + H+ + UTP => Diphosphate + UDPglucose  (cytosol)
   Genes: WP_030426981.1

97. UDPglucose 6-dehydrogenase, EC 1.1.1.22
   H2O + 2 NAD+ + UDPglucose => 3 H+ + 2 NADH + UDP-D-glucuronate  (cytosol)
   Genes: WP_030427934.1

98. Glutamine-fructose-6-phosphate transaminase, EC 2.6.1.16
   D-Fructose 6-phosphate + L-Glutamine => D-Glucosamine 6-phosphate + L-Glutamate  (cytosol)
   Genes: WP_030427436.1 or WP_030430630.1 or WP_030432803.1

99. Phosphoglucosamine mutase, EC 5.4.2.10
   D-Glucosamine 1-phosphate <=> D-Glucosamine 6-phosphate  (cytosol)

100. Glutamate racemase, EC 5.1.1.3
   D-Glutamate <=> L-Glutamate  (cytosol)
   Genes: WP_043811056.1

101. Mannose-1-phosphate guanylyltransferase (GDP), EC 2.7.7.22
   GDP + H+ + D-Mannose 1-phosphate => GDP-D-mannose + Phosphate  (cytosol)
   Genes: WP_030426830.1 or WP_081900433.1

102. GDP-mannose mannosyl hydrolase
   GDP-D-mannose + H2O => GDP + H+ + D-Mannose  (cytosol)

103. Myo-inositol 1-phosphatase, EC 3.1.3.25
   H2O + 1D-myo-Inositol 1-phosphate => Myo-Inositol + Phosphate  (cytosol)
   Genes: WP_030427318.1 or WP_030430973.1 or WP_043810384.1

104. Undecaprenyl-diphosphatase
   H2O + Undecaprenyl diphosphate => H+ + Phosphate + Undecaprenyl phosphate  (cytosol)
   Genes: WP_030432983.1 or WP_052407380.1

105. Undecaprenol-phosphate galactosephosphotransferase
   2 H+ + Undecaprenyl phosphate + UDPgalactose => UMP + Undecaprenyl diphosphate galactose  (cytosol)

Genes: WP_030428454.1, WP_030429847.1, WP_030429937.1, WP_030432147.1, WP_030433571.1, WP_030433873.1, WP_030432099.1, WP_030432846.1, WP_030433686.1, WP_081900772.1, WP_030433429.1, WP_030427878.1, WP_030430582.1, WP_030430948.1, WP_030427261.1, WP_030427278.1, WP_030429589.1, WP_030430718.1, WP_043814027.1, WP_052406696.1, WP_052407962.1, WP_052406903.1, WP_030431100.1, WP_030426554.1, WP_030427358.1, WP_030426981.1, WP_030427436.1, WP_030430630.1, WP_030432803.1, WP_043811056.1, WP_030426830.1, WP_081900433.1, WP_030427318.1, WP_030430973.1, WP_043810384.1, WP_030430844.1, WP_030426763.1, WP_030431103.1, WP_030426843.1, WP_052407215.1, WP_030426673.1, WP_030426844.1, WP_030428076.1, WP_030428546.1, WP_030432372.1, WP_030430842.1, WP_052406975.1, WP_030428937.1, WP_030431748.1, WP_081900479.1, WP_052407579.1, WP_030430848.1, WP_030427254.1, WP_030432983.1, WP_052407380.1, WP_030427934.1, WP_030430843.1